Lysine metabolism in Pseudorhizobium pelagicum R1 200B4
Subsystem of EMBL GEMs Pseudorhizobium pelagicum R1 200B4, a genome-scale metabolic model of Pseudorhizobium pelagicum R1 200B4. It holds 16 reactions and 12 genes.
The model file names no subsystems; reactions are grouped by the subsystem or pathway that their identifiers have in BiGG, VMH, KEGG or MetaCyc, so a group may be only a fragment of its pathway.

- L-Lysine + O2 => CO2 + H+ + H2O + 5-Aminopentanamide in the cytosol. Lysine oxygenase (EC 1.13.12.2), no gene assigned.
- H2O + 5-Aminopentanamide => 5-Aminopentanoate + Ammonia in the cytosol. APENTAMAH (EC 3.5.1.30), encoded by WP_037163777.1.
- 2-Oxoglutarate + 5-Aminopentanoate <=> L-Glutamate + 5-Oxopentanoate in the cytosol. 5-aminopentanoate:2-oxoglutarate aminotransferase (EC 2.6.1.48), no gene assigned.
- L-Glutamate + 2 Oxoadipate <=> 2-Oxoglutarate + L 2 Aminoadipate in the cytosol. 2 aminoadipate transaminase (EC 2.6.1.39), no gene assigned.
- 2-Oxoglutarate + D-Lysine <=> D-Glutamate + 6-Amino-2-oxohexanoate in the cytosol. D Lysine2 oxoglutarate aminotransferase, no gene assigned.
- 6-Amino-2-oxohexanoate <=> H2O + Delta1-Piperideine-2-carboxylate in the cytosol. PPD2CSPp spontaneous cyclization reaction, no gene assigned.
- H+ + Nicotinamide adenine dinucleotide phosphate - reduced + Delta1-Piperideine-2-carboxylate => Nicotinamide adenine dinucleotide phosphate + L-Pipecolate in the cytosol. L PipecolateNADP 2 oxidoreductase (EC 1.5.1.21), encoded by WP_037165831.1.
- O2 + L-Pipecolate => H+ + Hydrogen peroxide + 2,3,4,5-Tetrahydropyridine-2-carboxylate in the cytosol. L Pipecolateoxygen 1 6 oxidoreductase (EC 1.5.3.7), encoded by WP_037162813.1.
- H+ + H2O + 2,3,4,5-Tetrahydropyridine-2-carboxylate <=> L 2 Aminoadipate 6 semialdehyde in the cytosol. AAPSAS (EC 1.2.1.31, 1.4.1.18), no gene assigned.
- H2O + Nicotinamide adenine dinucleotide + L 2 Aminoadipate 6 semialdehyde => 2 H+ + Nicotinamide adenine dinucleotide - reduced + L 2 Aminoadipate in the cytosol. L-aminoadipate-semialdehyde dehydrogenase (NADH) (EC 1.2.1.31), encoded by WP_037162811.1.
- H2O + Nicotinamide adenine dinucleotide + 5-Oxopentanoate => 2 H+ + Nicotinamide adenine dinucleotide - reduced + Glutarate in the cytosol. Glutarate-semialdehyde:NAD+ oxidoreductase (EC 1.2.1.20), encoded by WP_029618094.1 or WP_029618104.1 or WP_037164260.1 or WP_037167085.1.
- ATP + Coenzyme A + Glutarate => ADP + Phosphate + Glutaryl-CoA in the cytosol. Glutaryl-CoA synthetase (EC 6.2.1.6), encoded by WP_037164834.1.
- Flavin adenine dinucleotide oxidized + H+ + Glutaryl-CoA => Crotonoyl-CoA + CO2 + Flavin adenine dinucleotide reduced in the cytosol. Glutaryl-CoA dehydrogenase (citosol) (EC 1.3.99.7), encoded by WP_037163640.1.
- L-Lysine <=> D-Lysine in the cytosol. Lysine racemase (EC 5.1.1.9), no gene assigned.
- H+ + 2 Oxoadipate + Lipoamide => CO2 + S-Glutaryldihydrolipoamide in the cytosol. 2 Oxoadipatelipoamde 2 oxidoreductase decarboxylating and acceptor succinylating (EC 1.2.4.2), encoded by WP_029617449.1.
- Coenzyme A + S-Glutaryldihydrolipoamide => Dihydrolipoamide + Glutaryl-CoA in the cytosol. Glutaryl CoAdihydrolipoamide S succinyltransferase (EC 2.3.1.61), encoded by WP_037164837.1.

Genes: WP_037165831.1, WP_037162811.1, WP_037163777.1, WP_037164834.1, WP_037164837.1, WP_037163640.1, WP_037162813.1, WP_029617449.1, WP_029618094.1, WP_029618104.1, WP_037164260.1, WP_037167085.1